Glutamate metabolism in Marinobacterium profundum PAMC 27536
Subsystem of EMBL GEMs Marinobacterium profundum PAMC 27536, a genome-scale metabolic model of Marinobacterium profundum PAMC 27536. It holds 6 reactions and 11 genes.
The model file names no subsystems; reactions are grouped by the subsystem or pathway that their identifiers have in BiGG, VMH, KEGG or MetaCyc, so a group may be only a fragment of its pathway.

1. Glutaminase (GLUNpp), EC 6.3.5.5
   L-Glutamine + H2O → L-Glutamate + Ammonium  (periplasm)
   Genes: WP_067293898.1

2. Glutamine synthetase (GLNS), EC 6.3.1.2
   ATP + L-Glutamate + Ammonium → ADP + L-Glutamine + H+ + Phosphate  (cytosol)
   Genes: WP_067291800.1 or WP_067293447.1 or WP_067294213.1 or WP_067295626.1

3. Glutaminase (GLUN), EC 6.3.5.5
   L-Glutamine + H2O → L-Glutamate + Ammonium  (cytosol)
   Genes: WP_067292080.1 or WP_067292390.1

4. Glutamate dehydrogenase  NAD (GLUDxi), EC 1.4.1.4
   L-Glutamate + H2O + NAD+ → 2-Oxoglutarate + H+ + NADH + Ammonium  (cytosol)
   Genes: WP_067289335.1 or WP_067292026.1

5. Glutamate dehydrogenase (NADP) (GLUDy), EC 1.4.1.4
   L-Glutamate + H2O + NADP+ ⇌ 2-Oxoglutarate + H+ + NADPH + Ammonium  (cytosol)
   Genes: WP_067289335.1

6. Glutamate synthase (NADPH) (GLUSy), EC 1.4.1.13
   2-Oxoglutarate + L-Glutamine + H+ + NADPH → 2 L-Glutamate + NADP+  (cytosol)
   Genes: WP_067291972.1 and WP_067291975.1